Valine, leucine and isoleucine degradation in Encephalitozoon cuniculi (strain GB-M1)
Subsystem of Path2Models BMID000000141373, a genome-scale metabolic model of Encephalitozoon cuniculi (strain GB-M1). It holds 3 reactions and 4 genes.
The model assigns no subsystems; reactions are grouped by the KEGG pathway of their KEGG reaction, so a group may be only a fragment of its pathway. Arrows are two-way because the pipeline did not curate directions.

1. acetyl-CoA:acetoacetyl-CoA C-acetyltransferase (thioester-hydrolysing, carboxymethyl-forming) (MNXR2982_i), EC 2.3.3.10, 4.1.3.5
   H(+) + CoA + (3S)-3-hydroxy-3-methylglutaryl-CoA(5-) <-> acetoacetyl-CoA(4-) + H2O + acetyl-CoA(4-)  (intracellular)
   Genes: ECU10_0510

2. acetyl-CoA:propanoyl-CoA 2-C-acetyltransferase (MNXR342_i), EC 2.3.1.16, 2.3.1.9
   CoA + 2-methylacetoacetyl-CoA(4-) <-> acetyl-CoA(4-) + propionyl-CoA(4-)  (intracellular)
   Genes: ECU06_0940

3. enzyme N6-(dihydrolipoyl)lysine:NAD+ oxidoreductase (MNXR60456_i), EC 1.8.1.4
   H(+) + NADH(2-) + Enzyme N6-(lipoyl)lysine <-> dihydrolipoylprotein + NAD(+)  (intracellular)
   Genes: ECU04_1160 or ECU09_1040

Genes: ECU10_0510, ECU06_0940, ECU04_1160, ECU09_1040